EMBL GEMs Roseovarius azorensis DSM 100674: Glycolysis / Gluconeogenesis
Organism: Roseovarius azorensis DSM 100674
18 reactions and 19 genes.
The model file names no subsystems; reactions are grouped by the subsystem or pathway that their identifiers have in BiGG, VMH, KEGG or MetaCyc, so a group may be only a fragment of its pathway.

reaction | equation | compartment | EC | gene rule | PMID
ENO: Enolase | D-Glycerate 2-phosphate ⇌ H2O + Phosphoenolpyruvate | cytosol | 4.2.1.11 | WP_093033591.1 | -
PYK: Pyruvate kinase | ADP + H+ + Phosphoenolpyruvate → ATP + Pyruvate | cytosol | 2.7.1.40 | WP_093031006.1 or WP_093035601.1 | -
POR_syn: Pyruvate-ferredoxin oxidoreductase | CoA + Pyruvate + 2 Oxidized ferredoxin → Acetyl-CoA + CO2 + H+ + 2 Reduced ferredoxin | cytosol | 1.2.7.1, 1.2.7.11 | - | -
FBA: Fructose-bisphosphate aldolase | D-Fructose 1,6-bisphosphate ⇌ Dihydroxyacetone phosphate + Glyceraldehyde 3-phosphate | cytosol | 4.1.2.13 | WP_093031189.1 | -
TPI: Triose-phosphate isomerase | Dihydroxyacetone phosphate ⇌ Glyceraldehyde 3-phosphate | cytosol | 5.3.1.1 | WP_093033845.1 or WP_093038086.1 | -
F6PA: Fructose 6-phosphate aldolase | D-Fructose 6-phosphate ⇌ Dihydroxyacetone + Glyceraldehyde 3-phosphate | cytosol | 4.1.2 | - | -
GAPD: Glyceraldehyde-3-phosphate dehydrogenase | Glyceraldehyde 3-phosphate + NAD+ + Phosphate ⇌ 3-Phospho-D-glyceroyl phosphate + H+ + NADH | cytosol | 1.2.1.59 | WP_093031326.1 or WP_093031331.1 or WP_093037225.1 | -
GAPDi_nadp: Glyceraldehyde-3-phosphate dehydrogenase (NAD(P)+) (phosphorylating) | 3-Phospho-D-glyceroyl phosphate + H+ + NADPH → Glyceraldehyde 3-phosphate + NADP+ + Phosphate | cytosol | 1.2.1.59 | WP_093031331.1 | -
PGK: Phosphoglycerate kinase | 3-Phospho-D-glycerate + ATP ⇌ 3-Phospho-D-glyceroyl phosphate + ADP | cytosol | 2.7.2.3 | WP_093038086.1 | -
FBP: Fructose-bisphosphatase | D-Fructose 1,6-bisphosphate + H2O → D-Fructose 6-phosphate + Phosphate | cytosol | 3.1.3.11 | WP_093037451.1 or WP_093038252.1 | -
PGI: Glucose-6-phosphate isomerase | D-Glucose 6-phosphate ⇌ D-Fructose 6-phosphate | cytosol | 5.3.1.9 | WP_093033596.1 | -
GCCc: Glycine-cleavage complex | NAD+ + Dihydrolipolprotein → H+ + NADH + Lipoylprotein | cytosol | 1.8.1.4 | WP_093038135.1 | -
HEX1: Hexokinase (D-glucose:ATP) | ATP + D-Glucose → ADP + D-Glucose 6-phosphate + H+ | cytosol | 2.7.1.2 | WP_093032132.1 | -
PEPCK_re: PEPCK re | GTP + Oxaloacetate → CO2 + GDP + Phosphoenolpyruvate | cytosol | 4.1.1.32 | WP_093038315.1 | -
PGM: Phosphoglycerate mutase | D-Glycerate 2-phosphate ⇌ 3-Phospho-D-glycerate | cytosol | 5.4.2.12 | WP_093031213.1 or WP_093033753.1 or WP_093034985.1 | -
GLCP: Glycogen phosphorylase | Glycogen + Phosphate → D-Glucose 1-phosphate | cytosol | - | - | -
GLGC: Glucose-1-phosphate adenylyltransferase | ATP + D-Glucose 1-phosphate + H+ → ADPglucose + Diphosphate | cytosol | 2.7.7.27 | WP_093039432.1 | -
GLCS1: Glycogen synthase (ADPGlc) | ADPglucose → ADP + Glycogen + H+ | cytosol | 2.4.1.21 | - | -